Pentose phosphate pathway in Shewanella violacea DSS12

Class: Carbohydrate degradation. Proteins placed by automatic annotation (unreviewed entries).

Sub-pathway: D-ribose 5-phosphate from D-ribulose 5-phosphate (non-oxidative stage)
Step 1 of 1: ribose-5-phosphate isomerase (EC 5.3.1.6). Genes: rpiA (SVI_0745, D4ZGB7)
  aldehydo-D-ribose 5-phosphate = D-ribulose 5-phosphate [RHEA:14657]

Sub-pathway: D-glyceraldehyde 3-phosphate and beta-D-fructose 6-phosphate from D-ribose 5-phosphate and D-xylulose 5-phosphate (non-oxidative stage)
Step 2 of 3: transaldolase (EC 2.2.1.2). Genes: tal (SVI_0986, D4ZH08)
  D-sedoheptulose 7-phosphate + D-glyceraldehyde 3-phosphate = D-erythrose 4-phosphate + beta-D-fructose 6-phosphate [RHEA:17053]

Sub-pathway: D-ribulose 5-phosphate from D-glucose 6-phosphate (oxidative stage)
Step 1 of 3: glucose-6-phosphate dehydrogenase (NADP(+)) (EC 1.1.1.49); glucose-6-phosphate dehydrogenase [NAD(P)(+)] (EC 1.1.1.363). Genes: zwf (SVI_2317, D4ZKT9)
  D-glucose 6-phosphate + NADP(+) = 6-phospho-D-glucono-1,5-lactone + NADPH + H(+) [RHEA:15841]
Step 2 of 3: 6-phosphogluconolactonase (EC 3.1.1.31). Genes: pgl (SVI_2316, D4ZKT8)
  6-phospho-D-glucono-1,5-lactone + H2O = 6-phospho-D-gluconate + H(+) [RHEA:12556]
Step 3 of 3: phosphogluconate dehydrogenase (NADP(+)-dependent, decarboxylating) (EC 1.1.1.44). Genes: gnd (SVI_3128, D4ZAQ4)
  6-phospho-D-gluconate + NADP(+) = D-ribulose 5-phosphate + CO2 + NADPH [RHEA:10116]
